2-deoxy-D-ribose 1-phosphate degradation in Zhihengliuella halotolerans

Class: Carbohydrate degradation. Proteins placed by automatic annotation (unreviewed entries).

Sub-pathway: D-glyceraldehyde 3-phosphate and acetaldehyde from 2-deoxy-alpha-D-ribose 1-phosphate
Step 2 of 2: deoxyribose-phosphate aldolase (EC 4.1.2.4). Genes: deoC (EV380_1631, A0A4Q8AD53)
  2-deoxy-D-ribose 5-phosphate = D-glyceraldehyde 3-phosphate + acetaldehyde [RHEA:12821]
